Organism: Segatella copri. Proteins placed by automatic annotation (unreviewed entries).

Member: UDP-glucose 4-epimerase (EC 5.1.3.2). Genes: galE (F7D20_10470, A0A6A7WDA7), galE (F7D20_12035, A0A6A7WE79)
  UDP-alpha-D-glucose = UDP-alpha-D-galactose [RHEA:22168]

Pathway: galactose metabolism (carbohydrate metabolism) in Segatella copri.
